Organism: Iocasia frigidifontis. Proteins placed by automatic annotation (unreviewed entries).

Sub-pathway: protein N(6)-(lipoyl)lysine from lipoate
Step 1 of 2: lipoate--protein ligase (EC 6.3.1.20). Genes: GM661_17610 (A0A8A7KJ71)
  L-lysyl-[lipoyl-carrier protein] + (R)-lipoate + ATP = N(6)-[(R)-lipoyl]-L-lysyl-[lipoyl-carrier protein] + AMP + diphosphate + H(+) [RHEA:49288]

Pathway: protein lipoylation via exogenous pathway (protein modification) in Iocasia frigidifontis.
